Organism: Lysobacter arseniciresistens ZS79. Proteins placed by automatic annotation (unreviewed entries).

Member: glutathione gamma-glutamate hydrolase (EC 3.4.19.13); gamma-glutamyltransferase (EC 2.3.2.2). Genes: N799_05895 (A0A0A0F359)
  glutathione + H2O = L-cysteinylglycine + L-glutamate [RHEA:28807]
  an N-terminal (5-L-glutamyl)-[peptide] + an alpha-amino acid = 5-L-glutamyl amino acid + an N-terminal L-alpha-aminoacyl-[peptide] [RHEA:23904]
  an S-substituted glutathione + H2O = an S-substituted L-cysteinylglycine + L-glutamate [RHEA:59468]

Pathway: glutathione metabolism (sulfur metabolism) in Lysobacter arseniciresistens ZS79.
